Glycolysis in Maridesulfovibrio gilichinskyi

Class: Carbohydrate degradation. Proteins placed by automatic annotation (unreviewed entries).

Sub-pathway: D-glyceraldehyde 3-phosphate and glycerone phosphate from D-glucose
Step 2 of 4: glucose-6-phosphate isomerase (EC 5.3.1.9). Genes: pgi (SAMN06295933_2384, A0A1X7DZH6)
  alpha-D-glucose 6-phosphate = beta-D-fructose 6-phosphate [RHEA:11816]
Step 3 of 4: 6-phosphofructokinase (EC 2.7.1.11); diphosphate--fructose-6-phosphate 1-phosphotransferase (EC 2.7.1.90). Genes: SAMN06295933_2439 (A0A1X7E1H6)
  beta-D-fructose 6-phosphate + ATP = beta-D-fructose 1,6-bisphosphate + ADP + H(+) [RHEA:16109]
  beta-D-fructose 6-phosphate + diphosphate = beta-D-fructose 1,6-bisphosphate + phosphate + H(+) [RHEA:13613]

Sub-pathway: D-glyceraldehyde 3-phosphate from glycerone phosphate
Step 1 of 1: triose-phosphate isomerase (EC 5.3.1.1). Genes: tpiA (SAMN06295933_0630, A0A1X7CBV8)
  D-glyceraldehyde 3-phosphate = dihydroxyacetone phosphate [RHEA:18585]

Sub-pathway: pyruvate from D-glyceraldehyde 3-phosphate
Step 2 of 5: phosphoglycerate kinase (EC 2.7.2.3). Genes: pgk (SAMN06295933_0629, A0A1X7CBL3)
  (2R)-3-phosphoglycerate + ATP = (2R)-3-phospho-glyceroyl phosphate + ADP [RHEA:14801]
Step 3 of 5: phosphoglycerate mutase (2,3-diphosphoglycerate-dependent) (EC 5.4.2.11); phosphoglycerate mutase (2,3-diphosphoglycerate-independent) (EC 5.4.2.12). Genes: gpmI (SAMN06295933_0816, A0A1X7CF99)
  (2R)-2-phosphoglycerate = (2R)-3-phosphoglycerate [RHEA:15901]
Step 4 of 5: phosphopyruvate hydratase (EC 4.2.1.11). Genes: eno (SAMN06295933_3174, A0A1X7EMC6)
  (2R)-2-phosphoglycerate = phosphoenolpyruvate + H2O [RHEA:10164]
Step 5 of 5: pyruvate kinase (EC 2.7.1.40). Genes: SAMN06295933_0316 (A0A1X7C462)
  pyruvate + ATP = phosphoenolpyruvate + ADP + H(+) [RHEA:18157]
